Ligand: IL17B
Organism: Pan troglodytes

Receptors in cell-cell communication lists:
IL17RB: listed by ConnectomeDB2025; inferred from the human pair; PMID 10749887